TCA cycle, glyoxylate bypass in Parvularcula bermudensis HTCC2503

Genome GCF_000152825.2 (Alphaproteobacteria); 2 of 2 orthologous groups present.

- AceA, Isocitrate lyase (COG2224; EC 4.1.3.1): PB2503_RS04425 (WP_013300029.1, 533 aa)
  D-threo-isocitrate = glyoxylate + succinate
- AceB, Malate synthase (COG2225; EC 2.3.3.9): PB2503_RS10370 (WP_013301209.1, 713 aa)
  glyoxylate + acetyl-CoA + H2O = (S)-malate + CoA + H(+)
